MapMan bin: Protein biosynthesis > organelle machinery > mitochondrial ribosome > large ribosomal subunit proteome > component mtRPL30
Species: Cucumis sativus L.
Database: MapMan bin assignment (PLAZA 5.0)
Identifier: 17.7.1.1.27
Parent bin: Protein biosynthesis > organelle machinery > mitochondrial ribosome > large ribosomal subunit proteome

Genes assigned to this bin (1):
- CsaV3_2G034620
